Protein modification > targeting peptide maturation > mitochondrion > MPP mitochondrial signal peptidase heterodimer > subunit beta
Triticum dicoccoides, MapMan bin assignment (PLAZA 5.0)

Identifier: 18.11.2.2.2
Parent bin: Protein modification > targeting peptide maturation > mitochondrion > MPP mitochondrial signal peptidase heterodimer

Genes assigned to this bin (4):
- TRIDC3BG041900
- LOC119268663 (probable mitochondrial-processing peptidase subunit beta, mitochondrial)
- TRIDC4AG007740
- LOC119291227 (probable mitochondrial-processing peptidase subunit beta, mitochondrial)
